Organism: Pseudomethylobacillus aquaticus. Proteins placed by automatic annotation (unreviewed entries).

Sub-pathway: oxaloacetate from (S)-malate (quinone route)
Step 1 of 1: malate dehydrogenase (quinone) (EC 1.1.5.4). Genes: mqo (ED236_10275, A0A3N0UZB9)
  (S)-malate + a quinone = a quinol + oxaloacetate [RHEA:46012]

Sub-pathway: isocitrate from oxaloacetate
Step 1 of 2: citrate synthase (unknown stereospecificity) (EC 2.3.3.16); citrate (Si)-synthase (EC 2.3.3.1). Genes: gltA (ED236_03660, A0A3N0V2N4)
  oxaloacetate + acetyl-CoA + H2O = citrate + CoA + H(+) [RHEA:16845]
Step 1 of 2: citrate synthase (unknown stereospecificity) (EC 2.3.3.16); citrate (Si)-synthase (EC 2.3.3.1); 2-methylcitrate synthase (EC 2.3.3.5). Genes: ED236_10250 (A0A3N0UZ76)
  oxaloacetate + acetyl-CoA + H2O = citrate + CoA + H(+) [RHEA:16845]
  propanoyl-CoA + oxaloacetate + H2O = (2S,3S)-2-methylcitrate + CoA + H(+) [RHEA:23780]
Step 2 of 2: aconitate hydratase (EC 4.2.1.3); 2-methylisocitrate dehydratase (EC 4.2.1.99). Genes: acnB (ED236_02495, A0A3N0V6B0)
  citrate = D-threo-isocitrate [RHEA:10336]
  (2S,3R)-3-hydroxybutane-1,2,3-tricarboxylate = 2-methyl-cis-aconitate + H2O [RHEA:17941]

Sub-pathway: succinate from succinyl-CoA (ligase route)
Step 1 of 1: succinate--CoA ligase (ADP-forming) (EC 6.2.1.5); succinate--CoA ligase (GDP-forming) (EC 6.2.1.4). Genes: sucC (ED236_03010, A0A3N0V6L6), sucD (ED236_03005, A0A3N0V6W9)
  succinate + ATP + CoA = succinyl-CoA + ADP + phosphate [RHEA:17661]
  GTP + succinate + CoA = succinyl-CoA + GDP + phosphate [RHEA:22120]

Sub-pathway: fumarate from succinate (eukaryal route)
Step 1 of 1: succinate dehydrogenase (EC 1.3.5.1). Genes: sdhA (ED236_10315, A0A3N0UZ89)
  a quinone + succinate = fumarate + a quinol [RHEA:40523]

Not placed at a step:
Other members. Genes: sdhD (ED236_10310, A0A3N0UYE3)

Pathway: tricarboxylic acid cycle (carbohydrate metabolism) in Pseudomethylobacillus aquaticus.
